Pathway: Aminobenzoate degradation - Lentibacter algarum
KEGG pathway lalg00627
Organism: Lentibacter algarum (Prokaryotes > Bacteria > Alphaproteobacteria > Lentibacter)
The steps and any description are KEGG's general ones. This genome's genes are matched to them by orthology.
Class: Metabolism > Xenobiotics biodegradation and metabolism

[Reactions]
Anthranilate => Anthraniloyl-CoA. ATP + Anthranilate + CoA <=> AMP + Diphosphate + Anthraniloyl-CoA (R00982, EC 6.2.1.32). Catalysed by 2-aminobenzoate-CoA ligase: LentiSH36_02548.
Anthraniloyl-CoA => 2-Amino-5-oxocyclohex-1-enecarbonyl-CoA. Anthraniloyl-CoA + Oxygen + 2 NADH + 2 H+ <=> 2-Amino-5-oxocyclohex-1-enecarbonyl-CoA + H2O + 2 NAD+ (R03998, EC 1.14.13.40). Catalysed by anthraniloyl-CoA monooxygenase: LentiSH36_02543.
Anthraniloyl-CoA => 2-Amino-5-oxocyclohex-1-enecarbonyl-CoA. Anthraniloyl-CoA + Oxygen + 2 NADPH + 2 H+ <=> 2-Amino-5-oxocyclohex-1-enecarbonyl-CoA + H2O + 2 NADP+ (R03999, EC 1.14.13.40). Catalysed by anthraniloyl-CoA monooxygenase: LentiSH36_02543.
Phenol => Catechol. Phenol + Oxygen + NADPH + H+ <=> Catechol + NADP+ + H2O (R00815, EC 1.14.13.7). Catalysed by phenol 2-monooxygenase (NADPH): mhpA_1 (LentiSH36_00532).
Benzamide => Benzoate. Benzamide + H2O <=> Benzoate + Ammonia (R05590, EC 3.5.1.4). Catalysed by amidase: LentiSH36_01562.
